Pathway: Pyrimidine metabolism - Chlorobium chlorochromatii
KEGG pathway cch00240
Organism: Chlorobium chlorochromatii (Prokaryotes > Bacteria > Chlorobiota > Chlorobium)
The steps and any description are KEGG's general ones. This genome's genes are matched to them by orthology.
Class: Metabolism > Nucleotide metabolism

Pyrimidine ribonucleotide biosynthesis, UMP => UDP/UTP,CDP/CTP (module M00052, complete in this genome)
Step 1: UMP <=> UDP. ATP + UMP <=> ADP + UDP (R00158, EC 2.7.4.22). Catalysed by uridylate kinase: Cag_1646.
Step 2: UDP <=> UTP. ATP + UDP <=> ADP + UTP (R00156, EC 2.7.4.6). Catalysed by nucleoside-diphosphate kinase: Cag_0204.
Step 3: UTP => CTP. ATP + UTP + Ammonia <=> ADP + Orthophosphate + CTP (R00571, EC 6.3.4.2). Catalysed by CTP synthase: Cag_0090. Alternatively: ATP + UTP + L-Glutamine + H2O <=> ADP + Orthophosphate + CTP + L-Glutamate (R00573, EC 6.3.4.2). Catalysed by CTP synthase: Cag_0090.
Step 4: CTP <=> CDP. ATP + CDP <=> ADP + CTP (R00570, EC 2.7.4.6). Catalysed by nucleoside-diphosphate kinase: Cag_0204.

De novo pyrimidine biosynthesis, glutamine (+ PRPP) => UMP (module M00051, partly present)
Step 1: L-Glutamine => Carbamoyl phosphate. 2 ATP + L-Glutamine + HCO3- + H2O <=> 2 ADP + Orthophosphate + L-Glutamate + Carbamoyl phosphate (R00575, EC 6.3.5.5). Catalysed by carbamoyl-phosphate synthase large subunit: Cag_0173, Cag_1787; carbamoyl-phosphate synthase small subunit: Cag_0107.
Step 2: Carbamoyl phosphate => N-Carbamoyl-L-aspartate. Carbamoyl phosphate + L-Aspartate <=> Orthophosphate + N-Carbamoyl-L-aspartate (R01397, EC 2.1.3.2). Catalysed by aspartate carbamoyltransferase catalytic subunit: Cag_1334.
Step 3: N-Carbamoyl-L-aspartate <=> (S)-Dihydroorotate. (S)-Dihydroorotate + H2O <=> N-Carbamoyl-L-aspartate (R01993, EC 3.5.2.3). Catalysed by dihydroorotase: Cag_0898.
Step 4: (S)-Dihydroorotate <=> Orotate. (S)-Dihydroorotate + NAD+ <=> Orotate + H+ + NADH (R01869, EC 1.3.1.14). Catalysed by dihydroorotate dehydrogenase electron transfer subunit: Cag_0222; dihydroorotate dehydrogenase (NAD+) catalytic subunit: Cag_1783.
Step 5: Orotate + 5-Phospho-alpha-D-ribose 1-diphosphate <=> Orotidine 5'-phosphate. Orotidine 5'-phosphate + Diphosphate <=> Orotate + 5-Phospho-alpha-D-ribose 1-diphosphate (R01870, EC 2.4.2.10). Catalysed by orotate phosphoribosyltransferase: Cag_0017.
Step 6: Orotidine 5'-phosphate => UMP. Orotidine 5'-phosphate <=> UMP + CO2 (R00965, EC 4.1.1.23). Catalysed by orotidine-5'-phosphate decarboxylase: Cag_0006.

Pyrimidine deoxyribonucleotide biosynthesis, UDP => dTTP (module M00938, partly present)
Step 1: UDP => dUDP. dUDP + Thioredoxin disulfide + H2O <=> Thioredoxin + UDP (R02018, EC 1.17.4.1). Catalysed by ribonucleoside-diphosphate reductase alpha chain: Cag_0703.
Step 2: dUDP <=> dUTP. ATP + dUDP <=> ADP + dUTP (R02331, EC 2.7.4.6). Catalysed by nucleoside-diphosphate kinase: Cag_0204.
Step 3: dUTP => dUMP. dUTP + H2O <=> dUMP + Diphosphate (R02100, EC 3.6.1.23). Catalysed by dUTP diphosphatase: Cag_1595.
Step 4: dUMP => dTMP. 5,10-Methylenetetrahydrofolate + dUMP + NADPH + H+ <=> Tetrahydrofolate + dTMP + NADP+ (R06613, EC 2.1.1.148). Catalysed by thymidylate synthase (FAD): Cag_0390.
Step 5: dTMP => dTDP. ATP + dTMP <=> ADP + dTDP (R02094, EC 2.7.4.9). Catalysed by dTMP kinase: Cag_0925.
Step 6: dTDP <=> dTTP. ATP + dTDP <=> ADP + dTTP (R02093, EC 2.7.4.6). Catalysed by nucleoside-diphosphate kinase: Cag_0204.

Deoxyribonucleotide biosynthesis, ADP/GDP/CDP/UDP => dATP/dGTP/dCTP/dUTP (module M00053, partly present)
Step 1: ADP => dADP. dADP + Thioredoxin disulfide + H2O <=> Thioredoxin + ADP (R02017, EC 1.17.4.1). Catalysed by ribonucleoside-diphosphate reductase alpha chain: Cag_0703.
Step 2: dADP => dATP. ATP + dADP <=> ADP + dATP (R01137, EC 2.7.4.6). Catalysed by nucleoside-diphosphate kinase: Cag_0204.
Step 3: New starting compound: GDP => dGDP. dGDP + Thioredoxin disulfide + H2O <=> GDP + Thioredoxin (R02019, EC 1.17.4.1). Catalysed by ribonucleoside-diphosphate reductase alpha chain: Cag_0703.
Step 4: dGDP => dGTP. ATP + dGDP <=> ADP + dGTP (R01857, EC 2.7.4.6). Catalysed by nucleoside-diphosphate kinase: Cag_0204.
Step 5: New starting compound: CDP => dCDP. dCDP + Thioredoxin disulfide + H2O <=> Thioredoxin + CDP (R02024, EC 1.17.4.1). Catalysed by ribonucleoside-diphosphate reductase alpha chain: Cag_0703.
Step 6: dCDP <=> dCTP. ATP + dCDP <=> ADP + dCTP (R02326, EC 2.7.4.6). Catalysed by nucleoside-diphosphate kinase: Cag_0204.
Step 7: New starting compound: UDP => dUDP. Reaction R02018 (Cag_0703), as in step 1 of module M00938.
Step 8: dUDP <=> dUTP. Reaction R02331 (Cag_0204), as in step 2 of module M00938.

Further reactions
* UMP => Uridine. UMP + H2O <=> Uridine + Orthophosphate (R00963, EC 3.1.3.5). Catalysed by 5'/3'-nucleotidase: Cag_0291.
* Uridine <=> Uracil. Uridine + Orthophosphate <=> Uracil + alpha-D-Ribose 1-phosphate (R01876, EC 2.4.2.2). Catalysed by purine/pyrimidine-nucleoside phosphorylase: Cag_0281.
* dUMP => dUDP. ATP + dUMP <=> ADP + dUDP (R02098, EC 2.7.4.9). Catalysed by dTMP kinase: Cag_0925.
* dUMP => Deoxyuridine. dUMP + H2O <=> Deoxyuridine + Orthophosphate (R02102, EC 3.1.3.5). Catalysed by 5'/3'-nucleotidase: Cag_0291.
* dTMP => Thymidine. dTMP + H2O <=> Thymidine + Orthophosphate (R01569, EC 3.1.3.5). Catalysed by 5'/3'-nucleotidase: Cag_0291.
* Thymidine <=> Thymine + 2-Deoxy-D-ribose 1-phosphate. Thymidine + Orthophosphate <=> Thymine + 2-Deoxy-D-ribose 1-phosphate (R01570, EC 2.4.2.2). Catalysed by purine/pyrimidine-nucleoside phosphorylase: Cag_0281.
* dTTP => dTMP. dTTP + H2O <=> dTMP + Diphosphate (R11323, EC 3.6.1.-). Catalysed by nucleoside triphosphate pyrophosphatase: Cag_1393.
* UTP => UMP. UTP + H2O <=> UMP + Diphosphate (R00662, EC 3.6.1.-). Catalysed by nucleoside triphosphate pyrophosphatase: Cag_1393.
* CTP => CMP. CTP + H2O <=> CMP + Diphosphate (R00515, EC 3.6.1.-). Catalysed by nucleoside triphosphate pyrophosphatase: Cag_1393.
* Cytosine <=> Cytidine. Cytidine + Orthophosphate <=> Cytosine + alpha-D-Ribose 1-phosphate (R02296, EC 2.4.2.2). Catalysed by purine/pyrimidine-nucleoside phosphorylase: Cag_0281.
* CMP => Cytidine. CMP + H2O <=> Cytidine + Orthophosphate (R00511, EC 3.1.3.5). Catalysed by 5'/3'-nucleotidase: Cag_0291.
* CMP <=> CDP. ATP + CMP <=> ADP + CDP (R00512, EC 2.7.4.25). Catalysed by CMP/dCMP kinase: Cag_0571.
* dCMP => dUMP. dCMP + H2O <=> dUMP + Ammonia (R01663, EC 3.5.4.12). Catalysed by dCMP deaminase: Cag_0622.
* dCMP => Deoxycytidine. dCMP + H2O <=> Deoxycytidine + Orthophosphate (R01664, EC 3.1.3.5). Catalysed by 5'/3'-nucleotidase: Cag_0291.
* dCMP <=> dCDP. ATP + dCMP <=> ADP + dCDP (R01665, EC 2.7.4.25). Catalysed by CMP/dCMP kinase: Cag_0571.
* 2'-Deoxy-5-hydroxymethylcytidine-5'-diphosphate => 2'-Deoxy-5-hydroxymethylcytidine-5'-triphosphate. 2'-Deoxy-5-hydroxymethylcytidine-5'-diphosphate + ATP <=> 2'-Deoxy-5-hydroxymethylcytidine-5'-triphosphate + ADP (R00139, EC 2.7.4.6). Catalysed by nucleoside-diphosphate kinase: Cag_0204.
* 2',3'-Cyclic UMP => 3'-UMP. 2',3'-Cyclic UMP + H2O <=> 3'-UMP (R03538, EC 3.1.4.16). Catalysed by 2',3'-cyclic-nucleotide 2'-phosphodiesterase: Cag_1605.
* 3'-UMP => Uridine. 3'-UMP + H2O <=> Uridine + Orthophosphate (R01877, EC 3.1.3.6). Catalysed by 5'/3'-nucleotidase: Cag_0291.
* 2',3'-Cyclic CMP => 3'-CMP. 2',3'-Cyclic CMP + H2O <=> 3'-CMP (R03929, EC 3.1.4.16). Catalysed by 2',3'-cyclic-nucleotide 2'-phosphodiesterase: Cag_1605.
* 3'-CMP => Cytidine. 3'-CMP + H2O <=> Cytidine + Orthophosphate (R02370, EC 3.1.3.6). Catalysed by 5'/3'-nucleotidase: Cag_0291.

Compounds on the reference map, across all species
UDP; DNA; RNA; CMP; CTP; L-Glutamine; UTP; Urea; beta-Alanine; UMP; Uracil; CDP; 5-Phospho-alpha-D-ribose 1-diphosphate; Carbamoyl phosphate; Thymine; Thymidine; 3-Oxopropanoate; dCMP; Orotate; Uridine; (S)-Dihydroorotate; dTDP; dTMP; dUMP; Cytosine; Malonate; 5,6-Dihydrouracil; N-Carbamoyl-L-aspartate; dCTP; dTTP; dUTP; Cytidine; Deoxyuridine; 2-Deoxy-D-ribose 1-phosphate; dCDP; Barbiturate; Deoxycytidine; 3',5'-Cyclic CMP; 3-Hydroxypropanoate; Orotidine 5'-phosphate; Pseudouridine 5'-phosphate; (R)-3-Amino-2-methylpropanoate; dUDP; 3'-UMP; Carbamate; Pseudouridine; Methylmalonate; 2',3'-Cyclic CMP; 2',3'-Cyclic UMP; 5-Methylcytosine; 3-Ureidopropionate; 5-Hydroxymethyldeoxycytidylate; 5-Methylbarbiturate; 3'-CMP; P1,P4-Bis(5'-uridyl) tetraphosphate; 2'-Deoxy-5-hydroxymethylcytidine-5'-diphosphate; 2'-Deoxy-5-hydroxymethylcytidine-5'-triphosphate; 3-Oxo-3-ureidopropanoate; (Z)-3-Ureidoacrylate peracid; (Z)-3-Peroxyaminoacrylate; Aminoacrylate; Ureidoacrylate; 3-Oxo-3-ureidoisobutyrate; (R)-5,6-Dihydrothymine; (R)-3-Ureidoisobutyrate; 3',5'-Cyclic UMP

Modules complete in this genome
* Pyrimidine ribonucleotide biosynthesis, UMP => UDP/UTP,CDP/CTP (M00052)

Related pathways
* Pentose phosphate pathway; Arginine biosynthesis; Alanine, aspartate and glutamate metabolism; Valine, leucine and isoleucine degradation; beta-Alanine metabolism
